Gut microbiome atlas model msp_0597: One carbon pool by folate
Organism: unclassified Clostridiales 5 (metagenomic species pangenome msp_0597)
16 reactions.
The model file names no subsystems; reactions are grouped by the subsystem or pathway that their identifiers have in BiGG, VMH, KEGG or MetaCyc, so a group may be only a fragment of its pathway.

reaction | equation | compartment | EC | gene rule | PMID
rxn00684: 5,6,7,8-Tetrahydrofolate:NAD+ oxidoreductase | NADH + H+ + Dihydrofolate → NAD + Tetrahydrofolate | cytosol | 1.5.1.3 | - | -
rxn00690: Formate:tetrahydrofolate ligase (ADP-forming) | ATP + Formate + Tetrahydrofolate → ADP + Phosphate + 10-Formyltetrahydrofolate | cytosol | 3.5.4.9, 6.3.4.3 | - | -
rxn01211: 5,10-Methenyltetrahydrofolate 5-hydrolase(decyclizing) | H2O + 5-10-Methenyltetrahydrofolate ⇌ H+ + 10-Formyltetrahydrofolate | cytosol | 3.5.4.9, 6.3.4.3 | - | -
rxn06538: 10-Formyltetrahydrofolate:L-methionyl-tRNA N-formyltransferase | 10-Formyltetrahydrofolate + L-Methionyl-tRNA → H+ + Tetrahydrofolate + N-Formylmethionyl-tRNA | cytosol | 2.1.2.9 | - | -
rxn12649: dihydrofolate reductase | 2 NADP + Tetrahydrofolate → 2 NADPH + 2 H+ + Folate | cytosol | 1.5.1.3 | - | -
rxn14120: 5,6,7,8-Tetrahydrofolate:NAD+ oxidoreductase | 2 NAD + Tetrahydrofolate ⇌ 2 NADH + 2 H+ + Folate | cytosol | 1.5.1.3 | - | -
rxn00686: 5,6,7,8-Tetrahydrofolate:NADP+ oxidoreductase | NADPH + H+ + Dihydrofolate → NADP + Tetrahydrofolate | cytosol | 1.5.1.3 | - | -
rxn00907: 5,10-methylenetetrahydrofolate:NADP+ oxidoreductase | NADP + 5-10-Methylenetetrahydrofolate ⇌ NADPH + 5-10-Methenyltetrahydrofolate | cytosol | 1.5.1.5 | - | -
rxn03005 | H2O + 5-10-Methenyltetrahydrofolate + GAR → 2 H+ + Tetrahydrofolate + N-Formyl-GAR | cytosol | 2.1.2.2 | - | -
rxn00910: 5-methyltetrahydrofolate:NADP+ oxidoreductase | NADPH + H+ + 5-10-Methylenetetrahydrofolate → NADP + 5-Methyltetrahydrofolate | cytosol | 1.5.1.20, 1.7.99.5 | - | -
rxn01601: Dihydrofolate:NAD+ oxidoreductase | NAD + Dihydrofolate → NADH + H+ + Folate | cytosol | 1.5.1.3 | - | -
rxn01602: Dihydrofolate:NADP+ oxidoreductase | NADP + Dihydrofolate → NADPH + H+ + Folate | cytosol | 1.5.1.3 | - | -
rxn01653: 5-Formyltetrahydrofolate cyclo-ligase (ADP-forming) | ATP + 5-Formyltetrahydrofolate → ADP + Phosphate + 5-10-Methenyltetrahydrofolate | cytosol | 6.3.3.2 | - | -
rxn01654: 5-Formiminotetrahydrofolate ammonia-lyase (cyclizing) | 2 H+ + 5-Formiminotetrahydrofolate → NH3 + 5-10-Methenyltetrahydrofolate | cytosol | 4.3.1.4 | - | -
rxn02283: 5-Formyltetrahydrofolate:L-glutamate N-formiminotransferase | L-Glutamate + 5-Formyltetrahydrofolate → H+ + Tetrahydrofolate + N-Formyl-L-glutamate | cytosol | 2.1.2.5 | - | -
rxn04954: 5-methyltetrahydrofolate:NAD+ oxidoreductase | NADH + H+ + 5-10-Methylenetetrahydrofolate → NAD + 5-Methyltetrahydrofolate | cytosol | 1.5.1.20 | - | -